Organism: Rattus norvegicus (translated from human by orthology)

Regulation collected from pathway and interaction resources:
- A0A0G2JSI8 regulates transcription of [this gene product] [HTRIdb; PMID 20610535]
- Foxp3 regulates transcription of [this gene product] [HTRIdb; PMID 20554955]
- Binding partners, no direction known: Sptlc1 [HINT, HPRD, SPIKE; PMID 19416851, 33558761, 33558762, 35271311, 37308477, 10722674, 16189514]

Target: Sptlc2
Identifier: A0A0G2K103